tRNA modification in Arcobacter nitrofigilis DSM 7299

Genome GCF_000092245.1 (Campylobacterota); 35 of 67 orthologous groups present.

- DusA, tRNA-dihydrouridine synthase (COG0042; EC 1.3.1.91): ARNIT_RS03530 (WP_013134517.1, 316 aa)
- MiaA, tRNA A37 N6-isopentenylltransferase MiaA (COG0324; EC 2.5.1.75): ARNIT_RS00855 (WP_013133985.1, 292 aa)
- MiaB, tRNA A37 methylthiotransferase MiaB (COG0621; EC 2.8.4.3): ARNIT_RS07740 (WP_013135353.1, 421 aa), ARNIT_RS14200 (WP_013136619.1, 439 aa), ARNIT_RS14410 (WP_013136661.1, 446 aa)
- TsaC, tRNA A37 threonylcarbamoyladenosine synthetase subunit TsaC/SUA5/YrdC (COG0009; EC 2.7.7.87): ARNIT_RS07400 (WP_013135284.1, 147 aa)
- TsaD, tRNA A37 threonylcarbamoyltransferase TsaD (COG0533; EC 2.3.1.234): ARNIT_RS01565 (WP_013134125.1, 329 aa)
- TsaE, tRNA A37 threonylcarbamoyladenosine biosynthesis protein TsaE (COG0802): ARNIT_RS08245 (WP_013135452.1, 139 aa)
- TcdA, tRNA A37 threonylcarbamoyladenosine dehydratase (COG1179): ARNIT_RS04475 (WP_013134699.1, 214 aa)
- TrmB, tRNA G46 N7-methylase TrmB (COG0220; EC 2.1.1.33): ARNIT_RS07000 (WP_013135205.1, 400 aa)
- TrmD, tRNA G37 N-methylase TrmD (COG0336; EC 2.1.1.228): ARNIT_RS02600 (WP_013134328.1, 229 aa)
- MnmA, tRNA U34 2-thiouridine synthase MnmA/TrmU, contains the PP-loop ATPase domain (COG0482; EC 2.8.1.13): ARNIT_RS03725 (WP_013134557.1, 346 aa), ARNIT_RS03730 (WP_013134558.1, 376 aa)
- MnmC, tRNA U34 5-methylaminomethyl-2-thiouridine-forming methyltransferase MnmC (COG4121; EC 2.1.1.61): ARNIT_RS01325 (WP_013134077.1, 243 aa)
- MnmE, tRNA U34 5-carboxymethylaminomethyl modifying GTPase MnmE/TrmE (COG0486): ARNIT_RS11825 (WP_013136164.1, 447 aa)
- MnmG, tRNA U34 5-carboxymethylaminomethyl modifying enzyme MnmG/GidA (COG0445): ARNIT_RS15150 (WP_013136806.1, 630 aa)
- PcnB, tRNA nucleotidyltransferase/poly(A) polymerase (COG0617; EC 2.7.7.72): ARNIT_RS03245 (WP_013134459.1, 467 aa)
- QueA, S-adenosylmethionine:tRNA-ribosyltransferase-isomerase (queuine synthetase) (COG0809; EC 2.4.99.17): ARNIT_RS09370 (WP_013135681.1, 345 aa)
- QueC, 7-cyano-7-deazaguanine synthase (queuosine biosynthesis) (COG0603; EC 6.3.4.20): ARNIT_RS02510 (WP_013134310.1, 223 aa), ARNIT_RS05010 (WP_013134808.1, 446 aa)
- QueD, 6-pyruvoyl-tetrahydropterin synthase (COG0720; EC 4.1.2.50): ARNIT_RS02505 (WP_013134309.1, 178 aa)
- QueE, 7-carboxy-7-deazaguanine synthase NrdG/QueE (COG0602; EC:4.3.99.3): ARNIT_RS02500 (WP_013134308.1, 249 aa)
- QueFC, NADPH-dependent 7-cyano-7-deazaguanine reductase QueF, C-terminal domain (COG0780; EC 1.7.1.13): ARNIT_RS00100 (WP_013133835.1, 125 aa)
- SelU, tRNA 2-selenouridine synthase SelU, contains rhodanese domain (COG2603; EC 2.5.1.-): ARNIT_RS07255 (WP_013135254.1, 366 aa)
- SpoU, tRNA G18 (ribose-2'-O)-methylase SpoU (COG0566; EC 2.1.1.34): ARNIT_RS00840 (WP_013133982.1, 230 aa)
- TadA, tRNA(Arg) A34 adenosine deaminase TadA (COG0590; EC 3.5.4.33): ARNIT_RS10490 (WP_013135906.1, 145 aa)
- RluF, tRNA(Tyr)-35 pseudouridylate synthase RluF (COG1187): ARNIT_RS00730 (WP_013133960.1, 266 aa), ARNIT_RS09225 (WP_013135652.1, 229 aa), ARNIT_RS10080 (WP_013135823.1, 187 aa)
- Tgt, Queuine/archaeosine tRNA-ribosyltransferase (COG0343; EC 2.4.2.29): ARNIT_RS14325 (WP_013136644.1, 376 aa)
- TilS, tRNA(Ile)-lysidine synthase TilS/MesJ or tRNA-C32 2-thiocytidine synthase TtcA (COG0037; EC 6.3.4.19;EC 2.8.1.-): ARNIT_RS08920 (WP_013135590.1, 250 aa), ARNIT_RS14415 (WP_013136662.1, 324 aa)
- TrmA, tRNA/tmRNA/rRNA uracil-C5-methylase, TrmA/RlmC/RlmD family (COG2265; EC 2.1.1.35;EC 2.1.1.189;EC 2.1.1.190): ARNIT_RS14670 (WP_013136712.1, 373 aa)
- CmoB, tRNA-U34 carboxymethyltransferase CmoB (COG0500; EC 2.5.1.-): ARNIT_RS00645 (WP_013133942.1, 189 aa), ARNIT_RS06615 (WP_013135128.1, 312 aa), ARNIT_RS14820 (WP_013136740.1, 220 aa)
- CmoM, tRNA-U34 5-carboxymethoxyuridine methylase CmoM (COG2227; EC:2.1.1.-): ARNIT_RS01285 (WP_013134069.1, 202 aa), ARNIT_RS04960 (WP_013134798.1, 205 aa), ARNIT_RS06530 (WP_013135111.1, 223 aa), ARNIT_RS10845 (WP_013135983.1, 190 aa), ARNIT_RS12725 (WP_013136342.1, 271 aa)
- TapT, tRNA-U47 aminocarboxypropyltransferase TapT (COG1187; EC:2.5.1.25): ARNIT_RS00730 (WP_013133960.1, 266 aa), ARNIT_RS09225 (WP_013135652.1, 229 aa), ARNIT_RS10080 (WP_013135823.1, 187 aa)
- TrmL, tRNA(Leu) C34 or U34 (ribose-2'-O)-methylase TrmL, contains SPOUT domain (COG0219; EC 2.1.1.207): ARNIT_RS09265 (WP_013135660.1, 154 aa)
- TrmN6, tRNA1(Val) A37 N6-methylase TrmN6 (COG4123; EC 2.1.1.223): ARNIT_RS10645 (WP_013135937.1, 236 aa)
- TruA, tRNA-U38,U39,U40 pseudouridine synthase TruA (COG0101; EC 5.4.99.12): ARNIT_RS14630 (WP_013136704.1, 240 aa)
- TruB, tRNA-U55 pseudouridine synthase TruB (COG0130; EC 5.4.99.25): ARNIT_RS02290 (WP_013134265.1, 282 aa)
- TruD, tRNA(Glu) U13 pseudouridine synthase TruD (COG0585; EC 5.4.99.27): ARNIT_RS01985 (WP_013134204.1, 332 aa), ARNIT_RS05400 (WP_013134886.1, 362 aa)
- Tyw1, Wyosine [tRNA(Phe)-imidazoG37] synthetase (COG0731; EC 4.1.3.44): ARNIT_RS11075 (WP_013136026.1, 302 aa)
Not found in this genome: MiaE (COG4445), TsaB (COG1214), Bud32 (COG3642), Pcc1 (COG2892), Trm11 (COG1041), QueG (COG1600), CCA1 (COG1746), Cgi121 (COG1617), Gcd14 (COG2519), Pus10 (COG1258), SEN2 (COG1676), Tan1 (COG1818), Thg1 (COG4021), TiaS (COG1571), TmcA (COG1444), TmcAL (COG1323), Trl1 (COG5324), Trm4 (COG0144), Trm5 (COG2520), Trm7 (COG0293), TrmFO (COG1206), TrmJ (COG0565), Dcm (COG0270), TrmK (COG2384), TrmO (COG1720), TrmR (COG4122), TrmY (COG1901), Trm1 (COG1867), Trm10 (COG2419), Trm14 (COG0116), Tyw3 (COG1590),  (COG2117)
